A KEGG organism pathway
Organism: Vagococcus coleopterorum (Prokaryotes > Bacteria > Bacilli > Vagococcus)
Derived from the reference map by orthology, which does not show that the pathway is active here.
Only part of this genome's gene assignments is listed here.

[Reactions]
  3-Aminopropanal => beta-Alanine. 3-Aminopropanal + NAD+ + H2O <=> beta-Alanine + NADH + H+ (R00904, EC 1.2.1.3). Catalysed by aldehyde dehydrogenase (NAD+): G7081_02965.
  4-Aminobutyraldehyde => 4-Aminobutanoate. 4-Aminobutyraldehyde + NAD+ + H2O <=> 4-Aminobutanoate + NADH + H+ (R02549, EC 1.2.1.3). Catalysed by aldehyde dehydrogenase (NAD+): G7081_02965.

Name of this pathway: beta-Alanine metabolism - Vagococcus coleopterorum
KEGG pathway vah00410
Class: Metabolism > Metabolism of other amino acids
